Organism: Gossypium hirsutum
Source: MapMan bin assignment (PLAZA 5.0)

Subgroup 1 (2):
Gohir.A11G084400, Gohir.D11G088500

MapMan bin: Protein homeostasis > ubiquitin-proteasome system > ubiquitin-fold protein conjugation > URM conjugation
Identifier: 19.2.2.7
Parent bin: Protein homeostasis > ubiquitin-proteasome system > ubiquitin-fold protein conjugation
Child terms with annotated genes: Protein homeostasis > ubiquitin-proteasome system > ubiquitin-fold protein conjugation > URM conjugation > ubiquitin-fold protein (URM1) (2)
